Glutamine biosynthesis in Azorhizobium caulinodans ORS 571

Genome GCF_000010525.1 (Alphaproteobacteria); 5 of 6 orthologous groups present.

- GlnA, Glutamine synthetase (COG0174; EC 6.3.1.2): AZC_RS07715 (WP_012170027.1, 450 aa), AZC_RS08300 (WP_012170129.1, 469 aa), AZC_RS18795 (WP_043879599.1, 460 aa), AZC_RS22785 (WP_012172961.1, 470 aa)
  L-glutamate + NH4(+) + ATP = L-glutamine + ADP + phosphate + H(+)
- GltB1, Glutamate synthase domain 1 (COG0067; EC 1.4.1.13): AZC_RS02340 (WP_043878798.1, 1563 aa), AZC_RS07730 (WP_012170030.1, 299 aa)
  2 L-glutamate + NADP(+) = L-glutamine + 2-oxoglutarate + NADPH + H(+)
- GltB2, Glutamate synthase domain 2 (COG0069; EC 1.4.1.13): AZC_RS01770 (WP_043878768.1, 550 aa), AZC_RS02340 (WP_043878798.1, 1563 aa), AZC_RS07720 (WP_012170028.1, 444 aa)
  2 L-glutamate + NADP(+) = L-glutamine + 2-oxoglutarate + NADPH + H(+)
- GltB3, Glutamate synthase domain 3 (COG0070; EC 1.4.1.13): AZC_RS02340 (WP_043878798.1, 1563 aa), AZC_RS07725 (WP_012170029.1, 235 aa)
  2 L-glutamate + NADP(+) = L-glutamine + 2-oxoglutarate + NADPH + H(+)
- GltD, NADPH-dependent glutamate synthase small chain (COG0493; EC 1.4.1.13): AZC_RS02345 (WP_043878799.1, 474 aa)
  2 L-glutamate + NADP(+) = L-glutamine + 2-oxoglutarate + NADPH + H(+)
Not found in this genome: GdhA (COG0334)
